3-deoxy-D-manno-octulosonate biosynthesis in Vibrio hangzhouensis

Class: Carbohydrate biosynthesis. Proteins placed by automatic annotation (unreviewed entries).

Sub-pathway: 3-deoxy-D-manno-octulosonate from D-ribulose 5-phosphate
Step 2 of 3: 3-deoxy-8-phosphooctulonate synthase (EC 2.5.1.55). Genes: SAMN04488244_12810 (A0A1H6BZZ2), kdsA (SAMN04488244_14514, A0A1H6CLQ9)
  D-arabinose 5-phosphate + phosphoenolpyruvate + H2O = 3-deoxy-alpha-D-manno-2-octulosonate-8-phosphate + phosphate [RHEA:14053]
